Phenylalanine degradation III

Organism: Oryza barthii
Source: Plant Reactome R-OBA-1119267; GO: L-phenylalanine catabolic process (GO:0006559)

Inferred computationally, by protein orthology, from the curated rice pathway; names of forms and residue numbers follow that pathway's proteins.

Part of: Amino acid catabolism

Steps, following the curated links (steps without a link are placed after those that make their inputs):

Step 1. Conversion of L-Phe into phenylpyruvate utilizing 2-oxo-glutarate
Reaction: L-Phe + 2OG -> L-Glu + phenylpyruvate
Compartment: cytosol
Where:
  L-Phe = L-phenylalanine zwitterion
  2OG = 2-oxoglutarate(2-)
  L-Glu = L-glutamate(1-)
  phenylpyruvate = keto-phenylpyruvic acid

Step 2. Conversion of cytosolic phenylpyruvate into phenylacetaldehyde
Reaction: phenylpyruvate -> CO2 + Phenylacetaldehyde
Compartment: cytosol
Catalysed by: PDC, phenylpyruvate decarboxylase activity (EC 4.1.1.43)
Where:
  PDC = any of OBART03G13620, OBART07G27290
Follows, from another pathway: aromatic amino acid transferase (in Phenylalanine biosynthesis I)
Followed by: step 3

Step 3. Conversion of cytosolic phenylacetaldehyde into phenylethanol
Reaction: Phenylacetaldehyde + NADH -> NAD+ + 2-phenylethanol
Compartment: cytosol
Catalysed by: ADH, alcohol dehydrogenase (NAD+) activity (EC 1.1.1.1)
Where:
  ADH = any of OBART11G06360, OBART02G37160

Participating genes (4): OBART02G37160, OBART03G13620, OBART07G27290, OBART11G06360